MapMan bin: RNA processing > pre-mRNA splicing > U2-type-intron-specific major spliceosome > U2 small nuclear ribonucleoprotein particle (snRNP) > snRNP-associated protein (SR140)
Species: Asparagus officinalis
Database: MapMan bin assignment (PLAZA 5.0)
Identifier: 16.2.1.2.10
Parent bin: RNA processing > pre-mRNA splicing > U2-type-intron-specific major spliceosome > U2 small nuclear ribonucleoprotein particle (snRNP)

Genes assigned to this bin (2):
- evm.TU.AsparagusV1_05.1771.V1.1
- evm.TU.AsparagusV1_01.3429.V1.1
